# Vesicle trafficking > post-Golgi trafficking > clathrin coated vesicle (CCV) machinery > TPLATE cargo co-adaptor complex > component LOLITA

Organism: Tarenaya hassleriana
Source: MapMan bin assignment (PLAZA 5.0)

Genes assigned to this bin (2):
- THA.LOC104808231
- THA.LOC104812503

Identifier: 22.3.1.7.3
Parent bin: Vesicle trafficking > post-Golgi trafficking > clathrin coated vesicle (CCV) machinery > TPLATE cargo co-adaptor complex
